AGORA2 Enterococcus faecalis ERR2230084: Inositol phosphate metabolism
Organism: Enterococcus faecalis ERR2230084
9 reactions and 6 genes.

1. Myo-Inositol 1-Phosphatase (MI1PP), EC 3.1.3.25
   H2O + 1D-myo-inositol 1-phosphate(2-) → myo-inositol + phosphate  (cytosol)
   Genes: ERR2230084.contigs.RAST.CDS.1715

2. inositol 2 dehydrogenase (INS2D), EC 1.1.1.18
   myo-inositol + NAD+ → 2-Inosose + H+ + NADH  (cytosol)
   Genes: ERR2230084.contigs.RAST.CDS.1139

3. 2-Inosose dehydratase (2INSD), EC 4.2.1.44
   2-Inosose → D-2,3-Diketo 4-deoxy-epi-inositol + H2O  (cytosol)
   Genes: ERR2230084.contigs.RAST.CDS.1138

4. D-2,3-Diketo 4-deoxy-epi-inositol dehydratase (DKDID), EC 3.7.1
   D-2,3-Diketo 4-deoxy-epi-inositol + H2O → 2-deoxy-5-keto-D-gluconic acid + H+  (cytosol)
   Genes: ERR2230084.contigs.RAST.CDS.1143

5. 5-deoxy-glucuronate isomerase (EC 5.3.1.-) (5DGCLURI), EC 5.3.1.30
   5-Deoxy glucuronic acid ⇌ 2-deoxy-5-keto-D-gluconic acid  (cytosol)
   Genes: ERR2230084.contigs.RAST.CDS.1142

6. 2-Deoxy-5-Keto-D-gluconate kinase (D5KGK), EC 2.7.1.92
   ATP + 2-deoxy-5-keto-D-gluconic acid → ADP + 6-phosphonato-5-dehydro-2-deoxy-D-gluconate(3-) + H+  (cytosol)
   Genes: ERR2230084.contigs.RAST.CDS.1142 and ERR2230084.contigs.RAST.CDS.1144

7. D-2,3-Dikety 4-deoxy-epi-inisitol dehydratase (DKDID2), EC 3.7.1.22
   D-2,3-Diketo 4-deoxy-epi-inositol + H2O → 5-Deoxy glucuronic acid + H+  (cytosol)
   Genes: ERR2230084.contigs.RAST.CDS.1143

8. Myo-Inositol 3-Phosphatase (MI3PP), EC 3.1.3.25
   H2O + 1D-myo-inositol 3-phosphate(2-) → myo-inositol + phosphate  (cytosol)
   Genes: ERR2230084.contigs.RAST.CDS.1715

9. Myo-Inositol 4-Phosphatase (MI4PP), EC 3.1.3.25
   H2O + 1D-myo-inositol 4-phosphate(2-) → myo-inositol + phosphate  (cytosol)
   Genes: ERR2230084.contigs.RAST.CDS.1715